L-arginine biosynthesis in Bacteroides stercoris

Class: Amino-acid biosynthesis. Proteins placed by automatic annotation (unreviewed entries).

Sub-pathway: N(2)-acetyl-L-ornithine from L-glutamate
Step 2 of 4: acetylglutamate kinase (EC 2.7.2.8). Genes: argB (AA415_01120, A0A120A304)
  N-acetyl-L-glutamate + ATP = N-acetyl-L-glutamyl 5-phosphate + ADP [RHEA:14629]
Step 3 of 4: N-acetyl-gamma-glutamyl-phosphate reductase (EC 1.2.1.38). Genes: argC (AA415_01247, A0A108TA98)
  N-acetyl-L-glutamate 5-semialdehyde + phosphate + NADP(+) = N-acetyl-L-glutamyl 5-phosphate + NADPH + H(+) [RHEA:21588]

Sub-pathway: carbamoyl phosphate from bicarbonate
Step 1 of 1: carbamoyl-phosphate synthase (glutamine-hydrolyzing) (EC 6.3.5.5). Genes: carA (AA415_02406, A0A125MFC2)
  hydrogencarbonate + L-glutamine + 2 ATP + H2O = carbamoyl phosphate + L-glutamate + 2 ADP + phosphate + 2 H(+) [RHEA:18633]
  L-glutamine + H2O = L-glutamate + NH4(+) [RHEA:15889]

Sub-pathway: L-arginine from L-ornithine and carbamoyl phosphate
Step 3 of 3: argininosuccinate lyase (EC 4.3.2.1). Genes: argH (AA415_01256, A0A108TA58)
  2-(N(omega)-L-arginino)succinate = fumarate + L-arginine [RHEA:24020]

Not placed at a step:
Member: N-succinylornithine carbamoyltransferase (EC 2.1.3.11). Genes: argF' (AA415_01274, A0A120A339)
  N(2)-succinyl-L-ornithine + carbamoyl phosphate = N(2)-succinyl-L-citrulline + phosphate + H(+) [RHEA:25884]
Other members. Genes: argR (AA415_01243, A0A120A329), argG (AA415_01245, A0A120A378)
